Purine nucleoside salvage in Microbacterium mitrae

Class: Purine metabolism. Proteins placed by automatic annotation (unreviewed entries).

Member: purine-nucleoside phosphorylase (EC 2.4.2.1). Genes: FVP60_03955 (A0A5C8HS29)
  a purine 2'-deoxy-D-ribonucleoside + phosphate = a purine nucleobase + 2-deoxy-alpha-D-ribose 1-phosphate [RHEA:36431]
